MapMan bin: Cell wall organisation > cell wall proteins > hydroxyproline-rich glycoprotein activities
Species: Calamus simplicifolius
Database: MapMan bin assignment (PLAZA 5.0)
Identifier: 21.4.1
Parent bin: Cell wall organisation > cell wall proteins
Child terms with annotated genes: Cell wall organisation > cell wall proteins > hydroxyproline-rich glycoprotein activities > arabinogalactan-protein activities (55); Cell wall organisation > cell wall proteins > hydroxyproline-rich glycoprotein activities > extensin activities (12)

Cell wall organisation > cell wall proteins > hydroxyproline-rich glycoprotein activities > arabinogalactan-protein activities (55):
CALSI_Maker00016071, CALSI_Maker00007669, CALSI_Maker00014855, CALSI_Maker00036225, CALSI_Maker00009366, CALSI_Maker00005656, CALSI_Maker00048724, CALSI_Maker00026232, CALSI_Maker00042507, CALSI_Maker00016083, CALSI_Maker00032591, CALSI_Maker00033300, CALSI_Maker00045658, CALSI_Maker00024883, CALSI_Maker00049496, CALSI_Maker00041187, CALSI_Maker00005068, CALSI_Maker00044080, CALSI_Maker00032610, CALSI_Maker00020238, CALSI_Maker00036199, CALSI_Maker00033103, CALSI_Maker00045659, CALSI_Maker00039999, CALSI_Maker00041563,
CALSI_Maker00031671, CALSI_Maker00020240, CALSI_Maker00030918, CALSI_Maker00042563, CALSI_Maker00024519, CALSI_Maker00014442, CALSI_Maker00010288, CALSI_Maker00020096, CALSI_Maker00021962, CALSI_Maker00034283, CALSI_Maker00020275, CALSI_Maker00042400, CALSI_Maker00001768, CALSI_Maker00035040, CALSI_Maker00030305, CALSI_Maker00004098, CALSI_Maker00025914, CALSI_Maker00034729, CALSI_Maker00046899, CALSI_Maker00019115, CALSI_Maker00015428, CALSI_Maker00020217, CALSI_Maker00036005, CALSI_Maker00007055, CALSI_Maker00020886,
CALSI_Maker00007595, CALSI_Maker00035935, CALSI_Maker00050363, CALSI_Maker00039583, CALSI_Maker00040000

Cell wall organisation > cell wall proteins > hydroxyproline-rich glycoprotein activities > extensin activities (12):
CALSI_Maker00013060, CALSI_Maker00012740, CALSI_Maker00017990, CALSI_Maker00047386, CALSI_Maker00008827, CALSI_Maker00006195, CALSI_Maker00000020, CALSI_Maker00010586, CALSI_Maker00001012, CALSI_Maker00021112, CALSI_Maker00008786, CALSI_Maker00028941
